Organism: Thermosipho africanus TCF52B. Proteins placed by automatic annotation (unreviewed entries).

Sub-pathway: carbamoyl phosphate from L-arginine
Step 1 of 2: arginine deiminase (EC 3.5.3.6). Genes: arcA (THA_1106, B7IHJ5)
  L-arginine + H2O = L-citrulline + NH4(+) [RHEA:19597]

Pathway: L-arginine degradation via ADI pathway (amino-acid degradation) in Thermosipho africanus TCF52B.
